(R)-pantothenate biosynthesis in Parashewanella spongiae

Class: Cofactor biosynthesis. Proteins placed by automatic annotation (unreviewed entries).

Sub-pathway: (R)-pantoate from 3-methyl-2-oxobutanoate
Step 1 of 2: 3-methyl-2-oxobutanoate hydroxymethyltransferase (EC 2.1.2.11). Genes: panB (D5R81_08775, A0A3A6UHG4)
  (6R)-5,10-methylene-5,6,7,8-tetrahydrofolate + 3-methyl-2-oxobutanoate + H2O = 2-dehydropantoate + (6S)-5,6,7,8-tetrahydrofolate [RHEA:11824]
Step 2 of 2: 2-dehydropantoate 2-reductase (EC 1.1.1.169). Genes: D5R81_08880 (A0A3A6TRU6)
  (R)-pantoate + NADP(+) = 2-dehydropantoate + NADPH + H(+) [RHEA:16233]

Sub-pathway: (R)-pantothenate from (R)-pantoate and beta-alanine
Step 1 of 1: pantoate--beta-alanine ligase (AMP-forming) (EC 6.3.2.1). Genes: panC (D5R81_08770, A0A3A6TRS8)
  (R)-pantoate + beta-alanine + ATP = (R)-pantothenate + AMP + diphosphate + H(+) [RHEA:10912]
